Bacillaene biosynthesis in Paenibacillus tianmuensis

Class: Antibiotic biosynthesis. Proteins placed by automatic annotation (unreviewed entries).

Other members. Genes: SAMN04487970_10109 (A0A1G4QYZ8), SAMN04487970_10108 (A0A1G4QZ02), SAMN04487970_10106 (A0A1G4QZI2), SAMN04487970_101015 (A0A1G4QZM7), SAMN04487970_101017 (A0A1G4QZR3), SAMN04487970_10107 (A0A1G4R0S8)
